One subsystem of Minicystis-rosea (paromita98/RECONSTRUCTION-OF-GENOME-SCALE-METABOLIC-MODEL), a genome-scale metabolic model of Minicystis rosea: 3 reactions and 2 genes.

1. L-Glutamine amidohydrolase, EC 3.5.1.38, 3.5.1.2
   H2O + L-Glutamine => NH3 + L-Glutamate  (cytosol)
   Genes: NZ_CP016211_1_9526792_9526124
   KEGG R00256; MetaNetX MNXR100030

2. L-Glutamate:tRNA(Glu) ligase (AMP-forming), EC 6.1.1.17
   ATP + L-Glutamate + tRNA-Glu => H+ + AMP + PPi + L-Glutamyl-tRNA-Glu  (cytosol)
   Genes: NZ_CP016211_1_14952691_14954115
   KEGG R05578; MetaNetX MNXR100295

3. D-Glutamine amidohydrolase, EC 3.5.1.38, 3.5.1.2
   H2O + D-Glutamine => NH3 + D-Glutamate  (cytosol)
   Genes: NZ_CP016211_1_9526792_9526124
   KEGG R01579; MetaNetX MNXR107063

Subsystem: glutaminyl-tRNAgln biosynthesis via transamidation